Hydrogen sulfide biosynthesis in Paenibacillus prosopidis

Class: Sulfur metabolism. Proteins placed by automatic annotation (unreviewed entries).

Sub-pathway: sulfite from sulfate
Step 1 of 3: sulfate adenylyltransferase (EC 2.7.7.4). Genes: sat (DFP97_12576, A0A368VKK9)
  sulfate + ATP + H(+) = adenosine 5'-phosphosulfate + diphosphate [RHEA:18133]
Step 2 of 3: adenylyl-sulfate kinase (EC 2.7.1.25). Genes: cysC (DFP97_10990, A0A368VYF7), cysC (DFP97_102104, A0A368W6E4), cysC (DFP97_10262, A0A368WAF7)
  adenosine 5'-phosphosulfate + ATP = 3'-phosphoadenylyl sulfate + ADP + H(+) [RHEA:24152]
